DTTP biosynthesis in Lipomyces starkeyi NRRL Y-11557

Class: Pyrimidine metabolism. Proteins placed by automatic annotation (unreviewed entries).

Member: thymidylate synthase (EC 2.1.1.45). Genes: LIPSTDRAFT_70305 (A0A1E3QAE1)
  dUMP + (6R)-5,10-methylene-5,6,7,8-tetrahydrofolate = 7,8-dihydrofolate + dTMP [RHEA:12104]
